Tetrahydrobiopterin metabolism in Staphylococcus cohnii subsp cohnii 532
Subsystem of AGORA2 Staphylococcus cohnii subsp cohnii 532, a genome-scale metabolic model of Staphylococcus cohnii subsp cohnii 532, version 2.01. It holds 3 reactions and 3 genes.

1. 6, 7-Dihydropteridine Reductase, EC 1.5.1.34
   6,7-dihydrobiopterin + H+ + NADH -> NAD+ + 5,6,7,8-tetrahydrobiopterin  (cytosol)
   Genes: Staphylococcus_cohnii_subsp_cohnii_532__.RAST.CDS.2040 or Staphylococcus_cohnii_subsp_cohnii_532__.RAST.CDS.2208

2. GTP Cyclohydrolase I, EC 3.5.4.16
   GTP + H2O -> 7,8-dihydroneopterin 3-triphosphate(4-) + Formate + H+  (cytosol)
   Genes: Staphylococcus_cohnii_subsp_cohnii_532__.RAST.CDS.271

3. NADPH:6, 7-Dihydropteridine Oxidoreductase Ec:1.5.1.34
   6,7-dihydrobiopterin + H+ + NADPH -> NADP+ + 5,6,7,8-tetrahydrobiopterin  (cytosol)
   Genes: Staphylococcus_cohnii_subsp_cohnii_532__.RAST.CDS.2040 or Staphylococcus_cohnii_subsp_cohnii_532__.RAST.CDS.2208